Organism: Cucumis sativus L.
Source: MapMan bin assignment (PLAZA 5.0)

Genes assigned to this bin (2):
- CsaV3_6G051450
- CsaV3_1G032700

MapMan bin: Vesicle trafficking > Golgi-ER retrograde trafficking > Coat protein I (COPI) coatomer machinery > coat protein complex > cargo adaptor F-subcomplex > subunit zeta
Identifier: 22.2.1.1.4.4
Parent bin: Vesicle trafficking > Golgi-ER retrograde trafficking > Coat protein I (COPI) coatomer machinery > coat protein complex > cargo adaptor F-subcomplex
